Organism: Vibrio viridaestus. Proteins placed by automatic annotation (unreviewed entries).

Sub-pathway: menaquinol from 1,4-dihydroxy-2-naphthoate
Step 1 of 2: 1,4-dihydroxy-2-naphthoate polyprenyltransferase (EC 2.5.1.74). Genes: menA (EES38_19590, A0A3N9U0V8)
  an all-trans-polyprenyl diphosphate + 1,4-dihydroxy-2-naphthoate + H(+) = a 2-demethylmenaquinol + CO2 + diphosphate [RHEA:26478]
Step 2 of 2: demethylmenaquinone methyltransferase (EC 2.1.1.163); 2-methoxy-6-polyprenyl-1,4-benzoquinol methylase (EC 2.1.1.201). Genes: ubiE (EES38_19105, A0A3N9TBS2)
  a 2-demethylmenaquinol + S-adenosyl-L-methionine = a menaquinol + S-adenosyl-L-homocysteine + H(+) [RHEA:42640]
  a 2-methoxy-6-(all-trans-polyprenyl)benzene-1,4-diol + S-adenosyl-L-methionine = a 5-methoxy-2-methyl-3-(all-trans-polyprenyl)benzene-1,4-diol + S-adenosyl-L-homocysteine + H(+) [RHEA:28286]

Not placed at a step:
Member: o-succinylbenzoate synthase (EC 4.2.1.113). Genes: menC (EES38_06580, A0A3N9TIX7)
  (1R,6R)-6-hydroxy-2-succinyl-cyclohexa-2,4-diene-1-carboxylate = 2-succinylbenzoate + H2O [RHEA:10196]
Member: isochorismate synthase (EC 5.4.4.2). Genes: menF (EES38_06560, A0A3N9TK92)
  chorismate = isochorismate [RHEA:18985]
Member: 2-succinyl-5-enolpyruvyl-6-hydroxy-3-cyclohexene-1-carboxylic-acid synthase (EC 2.2.1.9). Genes: menD (EES38_06565, A0A3N9TJV3)
  isochorismate + 2-oxoglutarate + H(+) = 5-enolpyruvoyl-6-hydroxy-2-succinyl-cyclohex-3-ene-1-carboxylate + CO2 [RHEA:25593]
Member: 2-succinyl-6-hydroxy-2,4-cyclohexadiene-1-carboxylate synthase (EC 4.2.99.20). Genes: menH (EES38_06570, A0A3N9TKX9)
  5-enolpyruvoyl-6-hydroxy-2-succinyl-cyclohex-3-ene-1-carboxylate = (1R,6R)-6-hydroxy-2-succinyl-cyclohexa-2,4-diene-1-carboxylate + pyruvate [RHEA:25597]
Member: 1,4-dihydroxy-2-naphthoyl-CoA synthase (EC 4.1.3.36). Genes: menB (EES38_06575, A0A3N9U7T6)
  2-succinylbenzoyl-CoA + H(+) = 1,4-dihydroxy-2-naphthoyl-CoA + H2O [RHEA:26562]

Pathway: menaquinone biosynthesis (quinol/quinone metabolism) in Vibrio viridaestus.
